Pathway: Amino sugar and nucleotide sugar metabolism - Desulfocapsa sulfexigens
KEGG pathway dsf00520
Organism: Desulfocapsa sulfexigens (Prokaryotes > Bacteria > Thermodesulfobacteriota > Desulfocapsa)
The steps and any description are KEGG's general ones. This genome's genes are matched to them by orthology.
Class: Metabolism > Glycan biosynthesis and metabolism

UDP-MurNAc biosynthesis, Fru-6P => UDP-MurNAc (module M00995, complete in this genome):
1. D-Fructose 6-phosphate => D-Glucosamine 6-phosphate. L-Glutamine + D-Fructose 6-phosphate <=> L-Glutamate + D-Glucosamine 6-phosphate (R00768, EC 2.6.1.16). Catalysed by glutamine---fructose-6-phosphate transaminase (isomerizing): UWK_03510.
2. D-Glucosamine 6-phosphate <=> alpha-D-Glucosamine 1-phosphate. alpha-D-Glucosamine 1-phosphate <=> D-Glucosamine 6-phosphate (R02060, EC 5.4.2.10). Catalysed by phosphoglucosamine mutase: UWK_02250.
3. alpha-D-Glucosamine 1-phosphate => N-Acetyl-alpha-D-glucosamine 1-phosphate. Acetyl-CoA + alpha-D-Glucosamine 1-phosphate <=> CoA + N-Acetyl-alpha-D-glucosamine 1-phosphate (R05332, EC 2.3.1.157). Catalysed by bifunctional UDP-N-acetylglucosamine pyrophosphorylase / glucosamine-1-phosphate N-acetyltransferase: UWK_01896, UWK_00375.
4. N-Acetyl-alpha-D-glucosamine 1-phosphate => UDP-N-acetyl-alpha-D-glucosamine. UTP + N-Acetyl-alpha-D-glucosamine 1-phosphate <=> Diphosphate + UDP-N-acetyl-alpha-D-glucosamine (R00416, EC 2.7.7.23). Catalysed by bifunctional UDP-N-acetylglucosamine pyrophosphorylase / glucosamine-1-phosphate N-acetyltransferase: UWK_01896, UWK_00375.
5. UDP-N-acetyl-alpha-D-glucosamine => UDP-N-acetyl-3-(1-carboxyvinyl)-D-glucosamine. Phosphoenolpyruvate + UDP-N-acetyl-alpha-D-glucosamine <=> UDP-N-acetyl-3-(1-carboxyvinyl)-D-glucosamine + Orthophosphate (R00660, EC 2.5.1.7). Catalysed by UDP-N-acetylglucosamine 1-carboxyvinyltransferase: UWK_02506.
6. UDP-N-acetyl-3-(1-carboxyvinyl)-D-glucosamine => UDP-N-acetylmuramate. UDP-N-acetylmuramate + NAD+ <=> UDP-N-acetyl-3-(1-carboxyvinyl)-D-glucosamine + NADH + H+ (R03191, EC 1.3.1.98). Catalysed by UDP-N-acetylmuramate dehydrogenase: UWK_03484. Alternatively: UDP-N-acetylmuramate + NADP+ <=> UDP-N-acetyl-3-(1-carboxyvinyl)-D-glucosamine + NADPH + H+ (R03192, EC 1.3.1.98). Catalysed by UDP-N-acetylmuramate dehydrogenase: UWK_03484.

GDP-Man biosynthesis, Fru-6P => GDP-Man (module M01000, complete in this genome):
1. D-Fructose 6-phosphate <=> D-Mannose 6-phosphate. D-Mannose 6-phosphate <=> D-Fructose 6-phosphate (R00772, EC 5.3.1.8). Catalysed by mannose-1-phosphate guanylyltransferase / mannose-6-phosphate isomerase: UWK_01769.
2. D-Mannose 6-phosphate <=> D-Mannose 1-phosphate (R01818, EC 5.4.2.8). Catalysed by phosphomannomutase: UWK_01768.
3. D-Mannose 1-phosphate <=> GDP-mannose. GTP + D-Mannose 1-phosphate <=> Diphosphate + GDP-mannose (R00885, EC 2.7.7.13). Catalysed by mannose-1-phosphate guanylyltransferase: UWK_03504; mannose-1-phosphate guanylyltransferase / mannose-6-phosphate isomerase: UWK_01769.

UDP-GlcA/GalA biosynthesis, UDP-Glc => UDP-GlcA => UDP-GalA (module M00999, complete in this genome):
1. UDP-glucose => UDP-glucuronate. UDP-glucose + H2O + 2 NAD+ <=> UDP-glucuronate + 2 NADH + 2 H+ (R00286, EC 1.1.1.22). Catalysed by UDPglucose 6-dehydrogenase: UWK_03396.
2. UDP-glucuronate <=> UDP-D-galacturonate (R01385, EC 5.1.3.6). Catalysed by UDP-glucuronate 4-epimerase: UWK_02513.

UDP-Glc biosynthesis, Glc => UDP-Glc (module M00549, partly present):
1. alpha-D-Glucose => alpha-D-Glucose 6-phosphate. ATP + alpha-D-Glucose <=> ADP + alpha-D-Glucose 6-phosphate (R01786, EC 2.7.1.2). Catalysed by glucokinase: UWK_00612.
2. alpha-D-Glucose 6-phosphate <=> D-Glucose 1-phosphate. Reaction R00959. No gene is listed for this step.
3. D-Glucose 1-phosphate <=> UDP-glucose. UTP + D-Glucose 1-phosphate <=> Diphosphate + UDP-glucose (R00289, EC 2.7.7.9). Catalysed by UTP--glucose-1-phosphate uridylyltransferase: UWK_01785.

Further reactions:
N-Acetylmuramate => N-Acetylmuramic acid alpha-1-phosphate. N-Acetylmuramate + ATP <=> N-Acetylmuramic acid alpha-1-phosphate + ADP (R11024, EC 2.7.1.221). Catalysed by N-acetylmuramate 1-kinase: UWK_02377.
UDP-glucuronate => UDP-D-xylose. UDP-glucuronate <=> UDP-D-xylose + CO2 (R01384, EC 4.1.1.35). Catalysed by UDP-glucuronate decarboxylase: UWK_01811.
alpha-D-Galactose 1-phosphate <=> UDP-alpha-D-galactose. UDP-glucose + alpha-D-Galactose 1-phosphate <=> D-Glucose 1-phosphate + UDP-alpha-D-galactose (R00955, EC 2.7.7.12). Catalysed by UDPglucose--hexose-1-phosphate uridylyltransferase: UWK_02314.
UDP-glucose <=> UDP-alpha-D-galactose (R00291, EC 5.1.3.2). Catalysed by UDP-glucose 4-epimerase: UWK_03398.
UDP-N-acetyl-alpha-D-glucosamine <=> UDP-N-acetyl-D-galactosamine (R00418, EC 5.1.3.7). Catalysed by UDP-N-acetylglucosamine/UDP-N-acetyl-alpha-D-glucosaminouronate 4-epimerase: UWK_01812.
UDP-N-acetyl-alpha-D-glucosamine <=> UDP-N-acetyl-D-mannosamine (R00420, EC 5.1.3.14). Catalysed by UDP-N-acetylglucosamine 2-epimerase (non-hydrolysing): UWK_01793.
N-Acetyl-D-glucosamine => N-Acetyl-alpha-D-glucosamine 1-phosphate. N-Acetyl-D-glucosamine + ATP <=> N-Acetyl-alpha-D-glucosamine 1-phosphate + ADP (R08968, EC 2.7.1.162, 2.7.1.-). Catalysed by N-acetylmuramate 1-kinase: UWK_02377.
Chitobiose => N-Acetyl-D-glucosamine. Chitobiose + H2O <=> 2 N-Acetyl-D-glucosamine (R00022, EC 3.2.1.52). Catalysed by beta-N-acetylhexosaminidase: UWK_03456.
alpha-D-Glucose 6-phosphate <=> beta-D-Fructose 6-phosphate (R02740, EC 5.3.1.9). Catalysed by glucose-6-phosphate isomerase: UWK_01632.
alpha-D-Glucose 6-phosphate <=> D-Fructose 6-phosphate (R13199, EC 5.3.1.9). Catalysed by glucose-6-phosphate isomerase: UWK_01632.
D-Glucose 1-phosphate <=> ADP-glucose. ATP + D-Glucose 1-phosphate <=> Diphosphate + ADP-glucose (R00948, EC 2.7.7.27). Catalysed by glucose-1-phosphate adenylyltransferase: UWK_02099, UWK_02100.
GDP-L-fucose <=> GDP-4-dehydro-6-deoxy-D-mannose. GDP-L-fucose + NADP+ <=> GDP-4-dehydro-6-deoxy-D-mannose + NADPH + H+ (R05692, EC 1.1.1.271). Catalysed by GDP-L-fucose synthase: UWK_02403.
D-Fructose => D-Fructose 6-phosphate. ATP + D-Fructose <=> ADP + D-Fructose 6-phosphate (R00760, EC 2.7.1.4). Catalysed by fructokinase: UWK_00551.

Other genes on the map:
UWK_03119: UDP-N-acetyl-D-glucosamine 2-epimerase, UDP-hydrolysing [K08068; EC 3.2.1.183]
UWK_03120: sialic acid synthase [K01654; EC 2.5.1.56]
UWK_02404: putative dehydrogenase [K13018; EC 2.3.1.201]
UWK_02413: UDP-N-acetylglucosamine 2-epimerase [K13019; EC 5.1.3.23]
UWK_01813: nucleotide sugar dehydrogenase [K02474; EC 1.1.1.136, 1.1.1.-]
UWK_02414: UDP-N-acetylglucosamine 4,6-dehydratase [K15894; EC 4.2.1.115]
UWK_02421: N-acetylneuraminate synthase [K15898; EC 2.5.1.97]
UWK_02416: pseudaminic acid CMP-transferase [K15899; EC 2.7.7.81]
UWK_03118: CMP-N-acetylneuraminic acid synthetase [K18431; EC 2.7.7.82]
UWK_02448: CMP-N-acetylneuraminic acid synthetase [K18431; EC 2.7.7.82]
UWK_02402: GDP-mannose 4,6-dehydratase [K01711; EC 4.2.1.47]

Modules complete in this genome:
UDP-GlcNAc biosynthesis, prokaryotes, Fru-6P => UDP-GlcNAc (M00909)
UDP-MurNAc biosynthesis, Fru-6P => UDP-MurNAc (M00995)
UDP-GlcA/GalA biosynthesis, UDP-Glc => UDP-GlcA => UDP-GalA (M00999)
GDP-Man biosynthesis, Fru-6P => GDP-Man (M01000)
